# TRIM21
Organism: Ovis aries

Receptors in cell-cell communication lists:
CLEC1A: listed by ConnectomeDB2025; inferred from the human pair; PMID 36399563